L-homocysteine biosynthesis in Sphingobacterium alkalisoli

Class: Amino-acid biosynthesis. Proteins placed by automatic annotation (unreviewed entries).

Sub-pathway: L-homocysteine from S-adenosyl-L-homocysteine
Step 1 of 1: adenosylhomocysteinase (EC 3.13.2.1). Genes: ahcY (FAZ19_20825, A0A4U0GU51)
  S-adenosyl-L-homocysteine + H2O = L-homocysteine + adenosine [RHEA:21708]
